One subsystem of Gut microbiome atlas model msp_1948, a genome-scale metabolic model of Faecalicatena orotica (metagenomic species pangenome msp_1948): 4 reactions.
The model file names no subsystems; reactions are grouped by the subsystem or pathway that their identifiers have in BiGG, VMH, KEGG or MetaCyc, so a group may be only a fragment of its pathway.

reaction | equation | compartment | EC | gene rule | PMID
3alpha,7alpha-Dihydroxy-5beta-cholestane:NAD+ oxidoreductase | NADH + H+ + 7alpha-Hydroxy-5beta-cholestan-3-one -> NAD + 5beta-Cholestane-3alpha,7alpha-diol | cytosol | 1.1.1.50, 1.1.1.53 | - | -
3alpha,7alpha-Dihydroxy-5beta-cholestane:NADP+ oxidoreductase | NADPH + H+ + 7alpha-Hydroxy-5beta-cholestan-3-one -> NADP + 5beta-Cholestane-3alpha,7alpha-diol | cytosol | 1.1.1.50, 1.1.1.53 | - | -
3alpha,7alpha,12alpha-Trihydroxy-5beta-cholestane:NAD+ | NADH + H+ + 7alpha,12alpha-Dihydroxy-5beta-cholestan-3-one -> NAD + 3alpha,7alpha,12alpha-Trihydroxycoprostane | cytosol | 1.1.1.50, 1.1.1.53 | - | -
3alpha,7alpha,12alpha-Trihydroxy-5beta-cholestane:NADP+ | NADPH + H+ + 7alpha,12alpha-Dihydroxy-5beta-cholestan-3-one -> NADP + 3alpha,7alpha,12alpha-Trihydroxycoprostane | cytosol | 1.1.1.50, 1.1.1.53 | - | -

Subsystem: Primary bile acid biosynthesis